Quorum sensing - Microlunatus elymi
KEGG pathway mik02024
Organism: Microlunatus elymi (Prokaryotes > Bacteria > Actinomycetota > Microlunatus)
The steps and any description are KEGG's general ones. This genome's genes are matched to them by orthology.
Only part of this genome's gene assignments is listed here.
Class: Cellular Processes > Cellular community - prokaryotes

Genes
- FOE78_14270: glutamate decarboxylase [K01580; EC 4.1.1.15]
- FOE78_05715: long-chain fatty acid--CoA ligase [K01897; EC 6.2.1.3]
- FOE78_08040: long-chain fatty acid--CoA ligase [K01897; EC 6.2.1.3]
- FOE78_18125: branched-chain amino acid ABC transporter substrate-binding protein [K01999]
- FOE78_03760: ABC transporter substrate-binding protein [K02035]
- FOE78_16850: ABC transporter substrate-binding protein [K02035]
- FOE78_08450: extracellular solute-binding protein [K02055]
- secE (FOE78_05735): preprotein translocase subunit SecE [K03073]
- secG (FOE78_17840): preprotein translocase subunit SecG [K03075]
- secY (FOE78_06115): preprotein translocase subunit SecY [K03076]
- ftsY (FOE78_10795): fused signal recognition particle receptor [K03110]
- yajC (FOE78_13430): preprotein translocase subunit YajC [K03210]
- yidC (FOE78_01425): YidC/Oxa1 family membrane protein insertase [K03217]
- yidC (FOE78_13735): YidC/Oxa1 family membrane protein insertase [K03217]
- FOE78_03475: Crp/Fnr family transcriptional regulator [K10914]
- ribD (FOE78_00050): diaminohydroxyphosphoribosylaminopyrimidine deaminase / 5-amino-6-(5-phosphoribosylamino)uracil reductase [K11752; EC 3.5.4.26, 1.1.1.193]
- FOE78_19820: ABC transporter ATP-binding protein [K15583]
- FOE78_13605: DUF11 domain-containing protein [K20276]
